Tricarboxylic acid cycle in Winogradskyella flava

Class: Carbohydrate metabolism. Proteins placed by automatic annotation (unreviewed entries).

Sub-pathway: (S)-malate from fumarate
Step 1 of 1: fumarate hydratase (EC 4.2.1.2). Genes: fumC (H7F21_09030, A0A842IR87)
  (S)-malate = fumarate + H2O [RHEA:12460]

Sub-pathway: isocitrate from oxaloacetate
Step 1 of 2: citrate synthase (unknown stereospecificity) (EC 2.3.3.16); citrate (Si)-synthase (EC 2.3.3.1). Genes: H7F21_16110 (A0A842IUI8)
  oxaloacetate + acetyl-CoA + H2O = citrate + CoA + H(+) [RHEA:16845]
Step 2 of 2: aconitate hydratase (EC 4.2.1.3). Genes: H7F21_12480 (A0A842IT10)
  citrate = D-threo-isocitrate [RHEA:10336]

Sub-pathway: succinate from succinyl-CoA (ligase route)
Step 1 of 1: succinate--CoA ligase (ADP-forming) (EC 6.2.1.5); succinate--CoA ligase (GDP-forming) (EC 6.2.1.4). Genes: sucD (H7F21_07905, A0A842IQD1), sucC (H7F21_11090, A0A842IXY8)
  succinate + ATP + CoA = succinyl-CoA + ADP + phosphate [RHEA:17661]
  GTP + succinate + CoA = succinyl-CoA + GDP + phosphate [RHEA:22120]
